External stimuli response > symbiont > lipid biosynthesis > palmitoyl-ACP thioesterase (FatM)
Erigeron canadensis, MapMan bin assignment (PLAZA 5.0)

Identifier: 26.10.3.1
Parent bin: External stimuli response > symbiont > lipid biosynthesis

Genes assigned to this bin (1):
- ECA246G2140
